L-proline degradation into L-glutamate in Streptomyces diacarni

Class: Amino-acid degradation. Proteins placed by automatic annotation (unreviewed entries).

Sub-pathway: L-glutamate from L-proline
Step 1 of 2: proline dehydrogenase (EC 1.5.5.2). Genes: DTL70_24370 (A0A367EP06)
  L-proline + a quinone = (S)-1-pyrroline-5-carboxylate + a quinol + H(+) [RHEA:23784]
Step 2 of 2: L-glutamate gamma-semialdehyde dehydrogenase (EC 1.2.1.88). Genes: pruA (DTL70_24375, A0A367EQ26)
  L-glutamate 5-semialdehyde + NAD(+) + H2O = L-glutamate + NADH + 2 H(+) [RHEA:30235]
